L-serine biosynthesis in Elstera litoralis

Class: Amino-acid biosynthesis. Proteins placed by automatic annotation (unreviewed entries).

Sub-pathway: L-serine from 3-phospho-D-glycerate
Step 1 of 3: phosphoglycerate dehydrogenase (EC 1.1.1.95); 2-oxoglutarate reductase (EC 1.1.1.399). Genes: VZ95_19055 (A0A0F3INC3)
  (2R)-3-phosphoglycerate + NAD(+) = 3-phosphooxypyruvate + NADH + H(+) [RHEA:12641]
  (R)-2-hydroxyglutarate + NAD(+) = 2-oxoglutarate + NADH + H(+) [RHEA:49612]
Step 2 of 3: phosphoserine transaminase (EC 2.6.1.52). Genes: VZ95_10400 (A0A0F3ISU4)
  O-phospho-L-serine + 2-oxoglutarate = 3-phosphooxypyruvate + L-glutamate [RHEA:14329]
Step 3 of 3: phosphoserine phosphatase (EC 3.1.3.3). Genes: VZ95_14375 (A0A0F3IQG4)
  O-phospho-D-serine + H2O = D-serine + phosphate [RHEA:24873]
  O-phospho-L-serine + H2O = L-serine + phosphate [RHEA:21208]
